RNA processing > pre-mRNA splicing > spliceosome-associated non-snRNP factor activities > splicing factor (SLU7)
Gossypium hirsutum, MapMan bin assignment (PLAZA 5.0)

Identifier: 16.2.6.9
Parent bin: RNA processing > pre-mRNA splicing > spliceosome-associated non-snRNP factor activities

Genes assigned to this bin (7):
- Gohir.A02G039500
- Gohir.D10G157000
- Gohir.D02G045600
- Gohir.A01G133100
- Gohir.A02G027803
- Gohir.A10G111100
- Gohir.D02G035925
